Histidine metabolism - Streptomyces buecherae
KEGG pathway sby00340
Organism: Streptomyces buecherae (Prokaryotes > Bacteria > Actinomycetota > Streptomyces)
Genes are placed on KEGG's reference pathway by orthology. The organism may not use every step.
Class: Metabolism > Amino acid metabolism

Histidine biosynthesis, PRPP => histidine (module M00026, complete in this genome)
1) 5-Phospho-alpha-D-ribose 1-diphosphate <=> 1-(5-Phospho-D-ribosyl)-ATP. 1-(5-Phospho-D-ribosyl)-ATP + Diphosphate <=> ATP + 5-Phospho-alpha-D-ribose 1-diphosphate (R01071, EC 2.4.2.17). Catalysed by ATP phosphoribosyltransferase: H7H31_03700.
2) 1-(5-Phospho-D-ribosyl)-ATP => Phosphoribosyl-AMP. 1-(5-Phospho-D-ribosyl)-ATP + H2O <=> Phosphoribosyl-AMP + Diphosphate (R04035, EC 3.6.1.31). Catalysed by phosphoribosyl-ATP pyrophosphohydrolase: H7H31_03705.
3) Phosphoribosyl-AMP => 5-(5-Phospho-D-ribosylaminoformimino)-1-(5-phosphoribosyl)-imidazole-4-carboxamide. Phosphoribosyl-AMP + H2O <=> 5-(5-Phospho-D-ribosylaminoformimino)-1-(5-phosphoribosyl)-imidazole-4-carboxamide (R04037, EC 3.5.4.19). Catalysed by phosphoribosyl-AMP cyclohydrolase: hisI (H7H31_27300).
4) 5-(5-Phospho-D-ribosylaminoformimino)-1-(5-phosphoribosyl)-imidazole-4-carboxamide <=> N-(5'-Phospho-D-1'-ribulosylformimino)-5-amino-1-(5''-phospho-D-ribosyl)-4-imidazolecarboxamide (R04640, EC 5.3.1.16). Catalysed by phosphoribosyl isomerase A: priA (H7H31_27250).
5) N-(5'-Phospho-D-1'-ribulosylformimino)-5-amino-1-(5''-phospho-D-ribosyl)-4-imidazolecarboxamide => D-erythro-1-(Imidazol-4-yl)glycerol 3-phosphate. N-(5'-Phospho-D-1'-ribulosylformimino)-5-amino-1-(5''-phospho-D-ribosyl)-4-imidazolecarboxamide + L-Glutamine <=> D-erythro-1-(Imidazol-4-yl)glycerol 3-phosphate + 1-(5'-Phosphoribosyl)-5-amino-4-imidazolecarboxamide + L-Glutamate (R04558, EC 4.3.2.10). Catalysed by imidazole glycerol-phosphate synthase subunit HisF: hisF (H7H31_27260); imidazole glycerol-phosphate synthase subunit HisH: hisH (H7H31_27245).
6) D-erythro-1-(Imidazol-4-yl)glycerol 3-phosphate => 3-(Imidazol-4-yl)-2-oxopropyl phosphate. D-erythro-1-(Imidazol-4-yl)glycerol 3-phosphate <=> 3-(Imidazol-4-yl)-2-oxopropyl phosphate + H2O (R03457, EC 4.2.1.19). Catalysed by imidazoleglycerol-phosphate dehydratase: hisB (H7H31_27235).
7) 3-(Imidazol-4-yl)-2-oxopropyl phosphate <=> L-Histidinol phosphate. L-Histidinol phosphate + 2-Oxoglutarate <=> 3-(Imidazol-4-yl)-2-oxopropyl phosphate + L-Glutamate (R03243, EC 2.6.1.9). Catalysed by histidinol-phosphate aminotransferase: H7H31_27230, H7H31_27995, hisC (H7H31_16630).
8) L-Histidinol phosphate => L-Histidinol. L-Histidinol phosphate + H2O <=> L-Histidinol + Orthophosphate (R03013, EC 3.1.3.15). Catalysed by histidinol-phosphatase: hisN (H7H31_10330).
9) L-Histidinol => L-Histidinal. L-Histidinol + NAD+ <=> L-Histidinal + NADH + H+ (R03012, EC 1.1.1.23). Catalysed by histidinol dehydrogenase: hisD (H7H31_27225).
10) L-Histidinal => L-Histidine. L-Histidinal + H2O + NAD+ <=> L-Histidine + NADH + H+ (R01163, EC 1.1.1.23). Catalysed by histidinol dehydrogenase: hisD.

Histidine degradation, histidine => N-formiminoglutamate => glutamate (module M00045, partly present)
1) L-Histidine => Urocanate. L-Histidine <=> Urocanate + Ammonia (R01168, EC 4.3.1.3). Catalysed by histidine ammonia-lyase: hutH (H7H31_21785).
2) Urocanate => 4-Imidazolone-5-propanoate. 4-Imidazolone-5-propanoate <=> Urocanate + H2O (R02914, EC 4.2.1.49). Catalysed by urocanate hydratase: H7H31_22135.
3) 4-Imidazolone-5-propanoate => N-Formimino-L-glutamate. 4-Imidazolone-5-propanoate + H2O <=> N-Formimino-L-glutamate (R02288, EC 3.5.2.7). Catalysed by imidazolonepropionase: H7H31_22150.
4) N-Formimino-L-glutamate => N-Formyl-L-glutamate. Reaction R02286. No gene is listed for this step.
5) N-Formyl-L-glutamate => L-Glutamate. Reaction R00525. No gene is listed for this step.

Ergothioneine biosynthesis, bacteria, histidine => ergothioneine (module M01062, partly present)
1) L-Glutamate + L-Cysteine => gamma-L-Glutamyl-L-cysteine. ATP + L-Glutamate + L-Cysteine <=> ADP + Orthophosphate + gamma-L-Glutamyl-L-cysteine (R00894, EC 6.3.2.2). Catalysed by glutamate---cysteine ligase: egtA (H7H31_32645).
2) New starting compound: L-Histidine => Hercynine. L-Histidine + 3 S-Adenosyl-L-methionine + H+ <=> Hercynine + 3 S-Adenosyl-L-homocysteine (R01169, EC 2.1.1.44). Catalysed by L-histidine Nalpha-methyltransferase: egtD (H7H31_32630).
3) gamma-L-Glutamyl-L-cysteine + Hercynine => gamma-L-Glutamyl-S-(hercyn-2-yl)-L-cysteine S-oxide. Hercynine + gamma-L-Glutamyl-L-cysteine + Oxygen <=> gamma-L-Glutamyl-S-(hercyn-2-yl)-L-cysteine S-oxide + H2O (R11013, EC 1.14.99.50). Catalysed by gamma-glutamyl hercynylcysteine S-oxide synthase: H7H31_32640.
4) gamma-L-Glutamyl-S-(hercyn-2-yl)-L-cysteine S-oxide => S-(Hercyn-2-yl)-L-cysteine S-oxide. gamma-L-Glutamyl-S-(hercyn-2-yl)-L-cysteine S-oxide + H2O <=> S-(Hercyn-2-yl)-L-cysteine S-oxide + L-Glutamate (R11021, EC 3.5.1.118). Catalysed by gamma-glutamyl hercynylcysteine S-oxide hydrolase: egtC (H7H31_32635).
5) S-(Hercyn-2-yl)-L-cysteine S-oxide => Ergothioneine. Reaction R11023. No gene is listed for this step.

Further reactions
* Imidazole-4-acetaldehyde => Imidazole-4-acetate. Imidazole-4-acetaldehyde + NAD+ + H2O <=> Imidazole-4-acetate + NADH + H+ (R04065, EC 1.2.1.3). Catalysed by aldehyde dehydrogenase (NAD+): H7H31_05245, H7H31_18475, H7H31_21690.

Modules complete in this genome
* Histidine biosynthesis, PRPP => histidine (M00026)
